EMBL GEMs Hugenholtzia roseola DSM 9546: Transport, Outer Membrane Porin
Organism: Hugenholtzia roseola DSM 9546
53 reactions and 3 genes.
The model file names no subsystems; reactions are grouped by the subsystem or pathway that their identifiers have in BiGG, VMH, KEGG or MetaCyc, so a group may be only a fragment of its pathway.

1. 4-hydroxy-benzyl alcohol transport via diffusion (extracellular to periplasm) (4HBAtex)
   4-Hydroxy-benzyl alcohol [extracellular space] <=> 4-Hydroxy-benzyl alcohol [periplasm]
   Genes: WP_051203259.1 or WP_051203959.1

2. Acetate transport via diffusion (extracellular to periplasm) (ACtex)
   Acetate [extracellular space] <=> Acetate [periplasm]
   Genes: WP_051203259.1 or WP_051203959.1

3. D-alanyl-D-alanine (DalaDala) transport via diffusion (extracellular to periplasm) (ALAALAtex)
   D-Alanyl-D-alanine [extracellular space] <=> D-Alanyl-D-alanine [periplasm]

4. GlcNAc-anhMurNAc transport via diffusion (extracellular to periplasm) (ANHGMtex)
   N-Acetyl-D-glucosamine(anhydrous)N-Acetylmuramic acid [extracellular space] <=> N-Acetyl-D-glucosamine(anhydrous)N-Acetylmuramic acid [periplasm]

5. L-asparagine transport via diffusion (extracellular to periplasm) (ASNtex)
   L-Asparagine [extracellular space] <=> L-Asparagine [periplasm]

6. Arsenite transport via diffusion (extracellular to periplasm) (ASO3tex)
   Arsenite [extracellular space] <=> Arsenite [periplasm]

7. Butyrate transport via diffusion (extracellular to periplasm) (BUTtex)
   Butyrate (n-C4:0) [extracellular space] <=> Butyrate (n-C4:0) [periplasm]
   Genes: WP_051203259.1 or WP_051203959.1

8. Calcium (Ca+2) transport via diffusion (extracellular to periplasm) (CA2tex), EC 3.6.3.8
   Calcium [extracellular space] <=> Calcium [periplasm]
   Genes: WP_051203259.1 or WP_051203959.1

9. Cadmium (Cd+2) transport via diffusion (extracellular to periplasm) (CD2tex)
   Cadmium [extracellular space] <=> Cadmium [periplasm]
   Genes: WP_051203259.1 or WP_051203959.1

10. Chloride (Cl-1) transport via diffusion (extracellular to periplasm) (CLtex)
   Chloride [extracellular space] <=> Chloride [periplasm]
   Genes: WP_051203259.1 or WP_051203959.1

11. CO2 transport via diffusion (extracellular to periplasm) (CO2tex)
   CO2 [extracellular space] <=> CO2 [periplasm]
   Genes: WP_051203259.1 or WP_051203959.1

12. Cobalt (Co+2) transport via diffusion (extracellular to periplasm) (COBALT2tex)
   Co2+ [extracellular space] <=> Co2+ [periplasm]
   Genes: WP_051203259.1 or WP_051203959.1

13. Copper (Cu+2) transport via diffusion (extracellular to periplasm) (CU2tex)
   Cu2+ [extracellular space] <=> Cu2+ [periplasm]
   Genes: WP_051203259.1 or WP_051203959.1

14. Decanoate transport via diffusion (extracellular to periplasm) (DCAtex)
   Decanoate (n-C10:0) [extracellular space] <=> Decanoate (n-C10:0) [periplasm]

15. Ethanol transport via diffusion (extracellular to periplasm) (ETOHtex)
   Ethanol [extracellular space] <=> Ethanol [periplasm]
   Genes: WP_051203259.1 or WP_051203959.1

16. Formaldehyde transport via diffusion (extracellular to periplasm) (FALDtex)
   Formaldehyde [extracellular space] <=> Formaldehyde [periplasm]

17. Iron (II) transport via diffusion (extracellular to periplasm) (FE2tex)
   Fe2+ [extracellular space] <=> Fe2+ [periplasm]
   Genes: WP_051203259.1 or WP_051203959.1

18. Iron (III) transport via diffusion (extracellular to periplasm) (FE3tex)
   Fe3+ [extracellular space] <=> Fe3+ [periplasm]
   Genes: WP_051203259.1 or WP_051203959.1

19. Formate transport via diffusion (extracellular to periplasm) (FORtex)
   Formate [extracellular space] <=> Formate [periplasm]
   Genes: WP_051203259.1 or WP_051203959.1

20. Glycero-3-phosphoethanolamine transport via diffusion (extracellular to periplasm) (G3PEtex)
   Sn-Glycero-3-phosphoethanolamine [extracellular space] <=> Sn-Glycero-3-phosphoethanolamine [periplasm]

21. D-glucuronat transport via diffusion (extracellular to periplasm) (GLCURtex)
   D-Glucuronate [extracellular space] <=> D-Glucuronate [periplasm]
   Genes: WP_051203259.1 or WP_051203959.1

22. L-glutamine transport via diffusion (extracellular to periplasm) (GLNtex)
   L-Glutamine [extracellular space] <=> L-Glutamine [periplasm]

23. Glycerol transport via diffusion (extracellular to periplasm) (GLYCtex)
   Glycerol [extracellular space] <=> Glycerol [periplasm]
   Genes: WP_051203259.1 or WP_051203959.1

24. Glutathione transport via diffusion (extracellular to periplasm) (GTHRDtex)
   Reduced glutathione [extracellular space] <=> Reduced glutathione [periplasm]

25. H2O transport via diffusion (extracellular to periplasm) (H2Otex)
   H2O [extracellular space] <=> H2O [periplasm]
   Genes: WP_051203210.1 or WP_051203259.1 or WP_051203959.1 (can also be spontaneous)

26. H2s transport via diffusion (extracellular to periplasm) (H2Stex)
   Hydrogen sulfide [extracellular space] <=> Hydrogen sulfide [periplasm]

27. Hydrogen transport via diffusion (extracellular to periplasm) (H2tex)
   H2 [extracellular space] <=> H2 [periplasm]
   Genes: WP_051203259.1 or WP_051203959.1

28. Proton transport via diffusion (extracellular to periplasm) (Htex)
   H+ [extracellular space] <=> H+ [periplasm]
   Genes: WP_051203259.1 or WP_051203959.1

29. Hexanoate transport via diffusion (extracellular to periplasm) (HXAtex)
   Hexanoate (n-C6:0) [extracellular space] <=> Hexanoate (n-C6:0) [periplasm]

30. Hypoxanthine transport via diffusion (extracellular to periplasm) (HYXNtex)
   Hypoxanthine [extracellular space] <=> Hypoxanthine [periplasm]
   Genes: WP_051203259.1 or WP_051203959.1

31. L-isoleucine transport via diffusion (extracellular to periplasm) (ILEtex)
   L-Isoleucine [extracellular space] <=> L-Isoleucine [periplasm]
   Genes: WP_051203259.1 or WP_051203959.1

32. Inositol transport via diffusion (extracellular to periplasm) (INSTtex)
   Myo-Inositol [extracellular space] <=> Myo-Inositol [periplasm]

33. Potassium transport via diffusion (extracellular to periplasm) (Ktex)
   Potassium [extracellular space] <=> Potassium [periplasm]
   Genes: WP_051203259.1 or WP_051203959.1

34. L-leucine transport via diffusion (extracellular to periplasm) (LEUtex)
   L-Leucine [extracellular space] <=> L-Leucine [periplasm]
   Genes: WP_051203259.1 or WP_051203959.1

35. Methanol transport via diffusion (extracellular to periplasm) (MEOHtex)
   Methanol [extracellular space] <=> Methanol [periplasm]
   Genes: WP_051203259.1 or WP_051203959.1

36. Magnesium (Mg+2) transport via diffusion (extracellular to periplasm) (MG2tex)
   Magnesium [extracellular space] <=> Magnesium [periplasm]
   Genes: WP_051203259.1 or WP_051203959.1

37. Manganese (Mn+2) transport via diffusion (extracellular to periplasm) (MNtex)
   Mn2+ [extracellular space] <=> Mn2+ [periplasm]
   Genes: WP_051203259.1 or WP_051203959.1

38. Sodium transport via diffusion (extracellular to periplasm) (NAtex)
   Sodium [extracellular space] <=> Sodium [periplasm]
   Genes: WP_051203259.1 or WP_051203959.1

39. Ammonia transport via diffusion (extracellular to periplasm) (NH4tex)
   Ammonium [extracellular space] <=> Ammonium [periplasm]
   Genes: WP_051203259.1 or WP_051203959.1 (can also be spontaneous)

40. Nickel transport via diffusion (extracellular to periplasm) (NI2tex)
   Nickel [extracellular space] <=> Nickel [periplasm]
   Genes: WP_051203259.1 or WP_051203959.1

41. Nitrite transport via diffusion (extracellular to periplasm) (NO2tex)
   Nitrite [extracellular space] <=> Nitrite [periplasm]
   Genes: WP_051203259.1 or WP_051203959.1

42. Nitrate transport via diffusion (extracellular to periplasm) (NO3tex)
   Nitrate [extracellular space] <=> Nitrate [periplasm]
   Genes: WP_051203259.1 or WP_051203959.1

43. Octanoate transport via diffusion (extracellular to periplasm) (OCTAtex)
   Octanoate (n-C8:0) [extracellular space] <=> Octanoate (n-C8:0) [periplasm]

44. Phosphate transport via diffusion (extracellular to periplasm) (PItex)
   Phosphate [extracellular space] <=> Phosphate [periplasm]
   Genes: WP_051203259.1 or WP_051203959.1

45. Propionate transport via diffusion (PPAtex)
   Propionate (n-C3:0) [extracellular space] <=> Propionate (n-C3:0) [periplasm]
   Genes: WP_051203259.1 or WP_051203959.1

46. Pyruvate transport via diffusion (extracellular to periplasm) (PYRtex)
   Pyruvate [extracellular space] <=> Pyruvate [periplasm]
   Genes: WP_051203259.1 or WP_051203959.1

47. Sulfite transport via diffusion (extracellular to periplasm) (SO3tex)
   Sulfite [extracellular space] <=> Sulfite [periplasm]
   Genes: WP_051203259.1 or WP_051203959.1

48. Sulfate transport via diffusion (extracellular to periplasm) (SO4tex)
   Sulfate [extracellular space] <=> Sulfate [periplasm]
   Genes: WP_051203259.1 or WP_051203959.1

49. D-tartrate transport via diffusion (extracellular to periplasm) (TARTRDtex)
   D-tartrate [extracellular space] <=> D-tartrate [periplasm]

50. Taurine transport via diffusion (extracellular to periplasm) (TAURtex)
   Taurine [extracellular space] <=> Taurine [periplasm]
   Genes: WP_051203259.1 or WP_051203959.1

51. Thiosulfate transport via diffusion (extracellular to periplasm) (TSULtex)
   Thiosulfate [extracellular space] <=> Thiosulfate [periplasm]
   Genes: WP_051203259.1 or WP_051203959.1

52. L-valine transport via diffusion (extracellular to periplasm) (VALtex)
   L-Valine [extracellular space] <=> L-Valine [periplasm]
   Genes: WP_051203259.1 or WP_051203959.1

53. Zinc (Zn+2) transport via diffusion (extracellular to periplasm) (Zn2tex)
   Zinc [extracellular space] <=> Zinc [periplasm]
   Genes: WP_051203259.1 or WP_051203959.1

Genes: WP_051203259.1, WP_051203959.1, WP_051203210.1